L-threonine degradation via oxydo-reductase pathway in Hymenobacter polaris

Class: Amino-acid degradation. Proteins placed by automatic annotation (unreviewed entries).

Sub-pathway: glycine from L-threonine
Step 2 of 2: glycine C-acetyltransferase (EC 2.3.1.29). Genes: kbl (HHL22_17475, A0A7Y0AGQ0)
  glycine + acetyl-CoA = (2S)-2-amino-3-oxobutanoate + CoA [RHEA:20736]
